Chorismate biosynthesis in Metarhizium anisopliae BRIP 53293

Class: Metabolic intermediate biosynthesis. Proteins placed by automatic annotation (unreviewed entries).

Sub-pathway: chorismate from D-erythrose 4-phosphate and phosphoenolpyruvate
Step 1 of 7: 3-deoxy-7-phosphoheptulonate synthase (EC 2.5.1.54). Genes: H634G_05126 (A0A0D9NZW2)
  D-erythrose 4-phosphate + phosphoenolpyruvate + H2O = 7-phospho-2-dehydro-3-deoxy-D-arabino-heptonate + phosphate [RHEA:14717]
Step 6 of 7: 3-phosphoshikimate 1-carboxyvinyltransferase (EC 2.5.1.19); 3-dehydroquinate synthase (EC 4.2.3.4); 3-dehydroquinate dehydratase (EC 4.2.1.10); shikimate dehydrogenase (NADP(+)) (EC 1.1.1.25); shikimate kinase (EC 2.7.1.71). Genes: H634G_01518 (A0A0D9PAW6)
  3-phosphoshikimate + phosphoenolpyruvate = 5-O-(1-carboxyvinyl)-3-phosphoshikimate + phosphate [RHEA:21256]
  7-phospho-2-dehydro-3-deoxy-D-arabino-heptonate = 3-dehydroquinate + phosphate [RHEA:21968]
  3-dehydroquinate = 3-dehydroshikimate + H2O [RHEA:21096]
  shikimate + NADP(+) = 3-dehydroshikimate + NADPH + H(+) [RHEA:17737]
  shikimate + ATP = 3-phosphoshikimate + ADP + H(+) [RHEA:13121]

Not placed at a step:
Other members. Genes: H634G_07815 (A0A0D9NRZ6)
